(R)-pantothenate biosynthesis in Solanum tuberosum

Class: Cofactor biosynthesis. Proteins placed by automatic annotation (unreviewed entries).

Sub-pathway: (R)-pantoate from 3-methyl-2-oxobutanoate
Step 1 of 2: 3-methyl-2-oxobutanoate hydroxymethyltransferase (EC 2.1.2.11). Genes: LOC102603485 (M0ZPF8), LOC102591843 (M1BM28)
  (6R)-5,10-methylene-5,6,7,8-tetrahydrofolate + 3-methyl-2-oxobutanoate + H2O = 2-dehydropantoate + (6S)-5,6,7,8-tetrahydrofolate [RHEA:11824]

Sub-pathway: (R)-pantothenate from (R)-pantoate and beta-alanine
Step 1 of 1: pantoate--beta-alanine ligase (AMP-forming) (EC 6.3.2.1). Genes: LOC102592767 (M0ZQU7)
  (R)-pantoate + beta-alanine + ATP = (R)-pantothenate + AMP + diphosphate + H(+) [RHEA:10912]
